One subsystem of 16bestgem Saccharina japonica, a genome-scale metabolic model of Saccharina japonica: 28 reactions and 35 genes.

1. acetoacetyl-[acyl-carrier protein] reductase
   an acetoacetyl-[acp] + NADPH + H+ -> a (3R)-3-hydroxybutanoyl-[acp] + NADP+  (cytosol)
   Genes: (SJ11017) or (SJ01139) or (SJ13014) or (SJ04229) or (SJ05990) or (SJ04229 and SJ13014) or (SJ03584 and SJ03583) or (SJ03362 and SJ06180 and SJ06181) or (SJ17743)

2. (3R)-3-hydroxybutanoyl-[acyl-carrier-protein] hydratase
   a (3R)-3-hydroxybutanoyl-[acp] -> H2O + a (2E)-but-2-enoyl-[acp]  (cytosol)
   Genes: SJ10275

3. crotonyl-[acyl-carrier protein] reductase (NADP)
   a (2E)-but-2-enoyl-[acp] + NADPH + H+ -> a butanoyl-[acp] + NADP+  (cytosol)
   Genes: (SJ03883) or (SJ00320)

4. 3-oxo-hexanoyl-[acyl-carrier protein] synthase
   a butanoyl-[acp] + a malonyl-[acp] + H+ -> a 3-oxohexanoyl-[acp] + CO2 + a soluble [acyl-carrier protein]  (cytosol)
   Genes: (SJ15984) or (SJ04443) or (SJ00005) or (SJ20708) or (SJ04443 and SJ00005 and SJ15984) or (SJ00005 and SJ15984) or (SJ02248) or (SJ18059) or (SJ06617) or (SJ10624) or (SJ15983)

5. 3-hydroxyhexanoyl-[acyl-carrier protein] reductase
   a 3-oxohexanoyl-[acp] + NADPH + H+ -> a (3R)-3-hydroxyhexanoyl-[acp] + NADP+  (cytosol)
   Genes: (SJ11017) or (SJ04229) or (SJ13014) or (SJ01139) or (SJ05990) or (SJ04229 and SJ13014) or (SJ03584 and SJ03583) or (SJ03362 and SJ06180 and SJ06181) or (SJ17743)

6. (3R)-3-Hydroxybutanoyl-[acyl-carrier-protein] hydro-lyase
   a (3R)-3-hydroxyhexanoyl-[acp] -> a (2E)-hex-2-enoyl-[acp] + H2O  (cytosol)
   Genes: SJ10275

7. trans hex-2-enoyl-[acp] reductase
   a (2E)-hex-2-enoyl-[acp] + NADPH + H+ -> a hexanoyl-[acp] + NADP+  (cytosol)
   Genes: (SJ03883) or (SJ00320)

8. 3-oxo-octanoyl-[acyl-carrier protein] synthase
   a hexanoyl-[acp] + a malonyl-[acp] + H+ -> a 3-oxooctanoyl-[acp] + CO2 + a soluble [acyl-carrier protein]  (cytosol)
   Genes: (SJ15984) or (SJ04443) or (SJ00005) or (SJ20708) or (SJ04443 and SJ00005 and SJ15984) or (SJ00005 and SJ15984) or (SJ02248) or (SJ18059) or (SJ06617) or (SJ10624) or (SJ15983)

9. 3-oxo-octanoyl-[acyl-carrier protein] reductase
   a 3-oxooctanoyl-[acp] + NADPH + H+ -> a (3R)-3-hydroxyoctanoyl-[acp] + NADP+  (cytosol)
   Genes: (SJ11017) or (SJ01139) or (SJ13014) or (SJ04229) or (SJ05990) or (SJ04229 and SJ13014) or (SJ03584 and SJ03583) or (SJ03362 and SJ06180 and SJ06181) or (SJ17743)

10. (3R)-3-hydroxyoctanoyl-[acyl-carrier protein] hydro-lyase (oct-2-enoyl-[acyl-carrier protein]-forming)
   a (3R)-3-hydroxyoctanoyl-[acp] -> a (2E)-oct-2-enoyl-[acp] + H2O  (cytosol)
   Genes: SJ10275

11. trans oct-2-enoyl-[acyl-carrier protein] reductase
   a (2E)-oct-2-enoyl-[acp] + NADPH + H+ -> an octanoyl-[acp] + NADP+  (cytosol)
   Genes: (SJ03883) or (SJ00320)

12. 3-oxo-decanoyl-[acyl-carrier protein] synthase
   an octanoyl-[acp] + a malonyl-[acp] + H+ -> a 3-oxodecanoyl-[acp] + CO2 + a soluble [acyl-carrier protein]  (cytosol)
   Genes: (SJ15984) or (SJ04443) or (SJ00005) or (SJ00005 and SJ15984) or (SJ02248)

13. 3-oxo-decanoyl-[acyl-carrier protein] reductase
   a 3-oxodecanoyl-[acp] + NADPH + H+ -> a (3R)-3-hydroxydecanoyl-[acp] + NADP+  (cytosol)
   Genes: (SJ01139) or (SJ05990) or (SJ13014) or (SJ04229) or (SJ11017) or (SJ04229 and SJ13014) or (SJ03584 and SJ03583) or (SJ03362 and SJ06180 and SJ06181) or (SJ17743)

14. (3R)-3-hydroxydecanoyl-[acyl-carrier protein] hydro-lyase
   a (3R)-3-hydroxydecanoyl-[acp] -> a (2E)-dec-2-enoyl-[acp] + H2O  (cytosol)
   Genes: SJ10275

15. trans-Δ2-decenoyl-[acp]reductase
   a (2E)-dec-2-enoyl-[acp] + NADPH + H+ -> a decanoyl-[acp] + NADP+  (cytosol)
   Genes: (SJ03883) or (SJ00320)

16. 3-oxo-dodecanoyl-[acyl-carrier protein] synthase
   a decanoyl-[acp] + a malonyl-[acp] + H+ -> a 3-oxododecanoyl-[acp] + CO2 + a soluble [acyl-carrier protein]  (cytosol)
   Genes: (SJ04443) or (SJ15984) or (SJ00005) or (SJ00005 and SJ15984) or (SJ02248)

17. 3-oxo-dodecanoyl-[acyl-carrier protein] reductase
   a 3-oxododecanoyl-[acp] + NADPH + H+ -> a (3R)-3-hydroxydodecanoyl-[acp] + NADP+  (cytosol)
   Genes: (SJ01139) or (SJ05990) or (SJ13014) or (SJ04229) or (SJ11017) or (SJ04229 and SJ13014) or (SJ03584 and SJ03583) or (SJ03362 and SJ06180 and SJ06181) or (SJ17743)

18. (3R)-3-Hydroxybutanoyl-[acyl-carrier-protein] hydro-lyase
   a (3R)-3-hydroxydodecanoyl-[acp] -> a (2E)-dodec-2-enoyl-[acp] + H2O  (cytosol)
   Genes: SJ10275

19. trans dodec-2-enoyl-[acyl-carrier protein] reductase
   a (2E)-dodec-2-enoyl-[acp] + NADPH + H+ -> a dodecanoyl-[acp] + NADP+  (cytosol)
   Genes: (SJ03883) or (SJ00320)

20. dodecanoyl-[acyl-carrier-protein]:malonyl-[acyl-carrier-protein]
   a dodecanoyl-[acp] + a malonyl-[acp] + H+ -> a 3-oxotetradecanoyl-[acp] + CO2 + a soluble [acyl-carrier protein]  (cytosol)
   Genes: (SJ04443) or (SJ15984) or (SJ00005) or (SJ00005 and SJ15984) or (SJ02248)

21. 3-oxo-meristoyl-[acyl-carrier protein] reductase
   a 3-oxotetradecanoyl-[acp] + NADPH + H+ -> a (3R)-3-hydroxytetradecanoyl-[acp] + NADP+  (cytosol)
   Genes: (SJ13014) or (SJ03584 and SJ03583) or (SJ05990) or (SJ04229) or (SJ11017) or (SJ01139) or (SJ04229 and SJ13014) or (SJ03362 and SJ06180 and SJ06181) or (SJ17743)

22. (3R)-3-Hydroxypalmitoyl-[acyl-carrier-protein] hydro-lyase
   a (3R)-3-hydroxytetradecanoyl-[acp] -> a (2E)-tetradec-2-enoyl-[acp] + H2O  (cytosol)
   Genes: SJ10275

23. trans tetradec-2-enoyl-[acyl-carrier-protein] reductase
   a (2E)-tetradec-2-enoyl-[acp] + NADPH + H+ -> a myristoyl-[acp] + NADP+  (cytosol)
   Genes: (SJ03883) or (SJ00320)

24. 3-oxo-palmitoyl-[acyl-carrier protein] synthase
   a myristoyl-[acp] + a malonyl-[acp] + H+ -> a 3-oxohexadecanoyl-[acp] + CO2 + a soluble [acyl-carrier protein]  (cytosol)
   Genes: (SJ00005) or (SJ15984) or (SJ04443) or (SJ00005 and SJ15984) or (SJ02248)

25. 3-oxo-palmitoyl-[acyl-carrier protein] reductase
   a 3-oxohexadecanoyl-[acp] + NADPH + H+ -> a (3R)-3-hydroxyhexadecanoyl-[acp] + NADP+  (cytosol)
   Genes: (SJ11017) or (SJ04229) or (SJ13014) or (SJ01139) or (SJ05990) or (SJ03584 and SJ03583)

26. (3R)-3-hydroxypalmitoyl-[acyl-carrier protein] hydro-lyase (hexadec-2-enoyl-[acyl-carrier protein]-forming)
   a (3R)-3-hydroxyhexadecanoyl-[acp] -> H2O + a (2E)-hexadec-2-enoyl-[acp]  (cytosol)
   Genes: SJ10275

27. fatty-acyl-ACP hydrolase
   a palmitoyl-[acp] + H2O -> palmitate + a soluble [acyl-carrier protein] + H+  (cytosol)
   Genes: (SJ15126) or (SJ11408)

28. Palmitate:CoA ligase (AMP-forming)
   palmitate + CoA + ATP -> palmitoyl-CoA + diphosphate + AMP  (cytosol)
   Genes: (SJ03650) or (SJ08690) or (SJ13972) or (SJ19914) or (SJ03489) or (SJ08692) or (SJ08690 and SJ08691 and SJ08692) or (SJ05591) or (SJ08691) or (SJ03066) or (SJ16428) or (SJ08690 and SJ08692)

Subsystem: PWY-8279